Gut microbiome atlas model msp_1661: Glycolysis / Gluconeogenesis
Organism: unclassified Acholeplasmatales (metagenomic species pangenome msp_1661)
12 reactions.
The model file names no subsystems; reactions are grouped by the subsystem or pathway that their identifiers have in BiGG, VMH, KEGG or MetaCyc, so a group may be only a fragment of its pathway.

reaction | equation | compartment | EC | gene rule | PMID
2-Phospho-D-glycerate hydro-lyase | 2-Phospho-D-glycerate ⇌ H2O + Phosphoenolpyruvate | cytosol | 4.2.1.11 | - | -
ATP:pyruvate O2-phosphotransferase | ADP + Phosphoenolpyruvate → ATP + Pyruvate | cytosol | 2.7.1.40 | - | -
pyruvate:ferredoxin 2-oxidoreductase (CoA-acetylating) | CoA + Pyruvate + 2 Oxidizedferredoxin → CO2 + Acetyl-CoA + 2 H+ + 2 Reducedferredoxin | cytosol | 1.2.7.1 | - | -
Ethanol:NAD+ oxidoreductase | NAD + Ethanol ⇌ NADH + H+ + Acetaldehyde | cytosol | 1.1.1.1, 1.1.1.71 | - | -
alpha-D-Glucose 1-phosphate 1,6-phosphomutase | Glucose-1-phosphate ⇌ D-glucose-6-phosphate | cytosol | 5.4.2.2, 5.4.2.5 | - | -
alpha-D-Glucose 6-phosphate ketol-isomerase | D-glucose-6-phosphate ⇌ beta-D-Glucose 6-phosphate | cytosol | 5.1.3.15, 5.3.1.9 | - | -
beta-D-Glucose 6-phosphate ketol-isomerase | beta-D-Glucose 6-phosphate ⇌ D-fructose-6-phosphate | cytosol | 5.3.1.9 | - | -
D-Glyceraldehyde-3-phosphate ketol-isomerase | Glyceraldehyde3-phosphate ⇌ Glycerone-phosphate | cytosol | 5.3.1.1 | - | -
D-Glyceraldehyde-3-phosphate:NAD+ oxidoreductase(phosphorylating) | NAD + Phosphate + Glyceraldehyde3-phosphate ⇌ NADH + 1,3-Bisphospho-D-glycerate | cytosol | 1.2.1.12, 1.2.1.13, 1.2.1.59 | - | -
ATP:3-phospho-D-glycerate 1-phosphotransferase | ADP + 1,3-Bisphospho-D-glycerate → ATP + H+ + 3-Phosphoglycerate | cytosol | 2.7.2.3 | - | -
2-Phospho-D-glycerate 2,3-phosphomutase | 2-Phospho-D-glycerate ⇌ 3-Phosphoglycerate | cytosol | 5.4.2.1, 5.4.2.4 | - | -
ATP:D-glucose 6-phosphotransferase | ATP + beta-D-Glucose → ADP + beta-D-Glucose 6-phosphate | cytosol | 2.7.1.1, 2.7.1.2 | - | -